Organism: Paracoccus gahaiensis. Proteins placed by automatic annotation (unreviewed entries).

Sub-pathway: L-leucine from 3-methyl-2-oxobutanoate
Step 1 of 4: 2-isopropylmalate synthase (EC 2.3.3.13). Genes: leuA (FA743_04620, A0A4U0RFV1)
  3-methyl-2-oxobutanoate + acetyl-CoA + H2O = (2S)-2-isopropylmalate + CoA + H(+) [RHEA:21524]
Step 2 of 4: 3-isopropylmalate dehydratase (EC 4.2.1.33). Genes: leuC (FA743_15760, A0A4U0R5H6), leuD (FA743_15755, A0A4U0R7E5), leuD (FA743_06735, A0A4U0RBV9), leuC (FA743_06740, A0A4V5MY30)
  (2R,3S)-3-isopropylmalate = (2S)-2-isopropylmalate [RHEA:32287]
Step 3 of 4: 3-isopropylmalate dehydrogenase (EC 1.1.1.85). Genes: leuB (FA743_07685, A0A4U0RAJ5)
  (2R,3S)-3-isopropylmalate + NAD(+) = 4-methyl-2-oxopentanoate + CO2 + NADH [RHEA:32271]
Step 4 of 4: branched-chain-amino-acid transaminase (EC 2.6.1.42). Genes: ilvE (FA743_03680, A0A4U0RD87)
  L-valine + 2-oxoglutarate = 3-methyl-2-oxobutanoate + L-glutamate [RHEA:24813]
  L-leucine + 2-oxoglutarate = 4-methyl-2-oxopentanoate + L-glutamate [RHEA:18321]
  L-isoleucine + 2-oxoglutarate = (S)-3-methyl-2-oxopentanoate + L-glutamate [RHEA:24801]

Pathway: L-leucine biosynthesis (amino-acid biosynthesis) in Paracoccus gahaiensis.
